Organism: Vitis vinifera
Source: PlantRegMap
Method: promoter scan with the factor's binding motif, no further support

Genes with the motif in their promoter (820):
GSVIVG01019812001, GSVIVG01015354001, GSVIVG01037572001, GSVIVG01028825001, GSVIVG01026154001, GSVIVG01020284001, GSVIVG01019020001, GSVIVG01013500001, GSVIVG01031507001, GSVIVG01030067001, GSVIVG01023609001, GSVIVG01018765001, GSVIVG01016288001, GSVIVG01015330001, GSVIVG01031961001, GSVIVG01031373001, GSVIVG01023792001, GSVIVG01004775001, GSVIVG01009642001, GSVIVG01020623001, GSVIVG01033969001, GSVIVG01013702001, GSVIVG01029865001, GSVIVG01021965001, GSVIVG01002272001,
GSVIVG01009677001, GSVIVG01004132001, GSVIVG01034837001, GSVIVG01028205001, GSVIVG01009077001, GSVIVG01009871001, GSVIVG01008491001, GSVIVG01030533001, GSVIVG01014200001, GSVIVG01014152001, GSVIVG01026173001, GSVIVG01003136001, GSVIVG01038579001, GSVIVG01038120001, GSVIVG01011028001, GSVIVG01013364001, GSVIVG01025621001, GSVIVG01013462001, GSVIVG01037560001, GSVIVG01016523001, GSVIVG01020361001, GSVIVG01035122001, GSVIVG01026321001, GSVIVG01000343001, GSVIVG01036535001,
GSVIVG01008810001, GSVIVG01030223001, GSVIVG01006378001, GSVIVG01001347001, GSVIVG01017622001, GSVIVG01010931001, GSVIVG01021129001, GSVIVG01022112001, GSVIVG01029251001, GSVIVG01004639001, GSVIVG01016297001, GSVIVG01000334001, GSVIVG01026059001, GSVIVG01014670001, GSVIVG01027022001, GSVIVG01001316001, GSVIVG01024146001, GSVIVG01033611001, GSVIVG01017879001, GSVIVG01013265001, GSVIVG01034133001, GSVIVG01024396001, GSVIVG01014385001, GSVIVG01025740001, GSVIVG01037363001,
GSVIVG01008066001, GSVIVG01016458001, GSVIVG01009936001, GSVIVG01016674001, GSVIVG01035014001, GSVIVG01038063001, GSVIVG01000525001, GSVIVG01015384001, GSVIVG01003322001, GSVIVG01029462001, GSVIVG01014240001, GSVIVG01030252001, GSVIVG01012328001, GSVIVG01018449001, GSVIVG01031221001, GSVIVG01037663001, GSVIVG01016920001, GSVIVG01021219001, GSVIVG01022294001, GSVIVG01029355001, GSVIVG01003162001, GSVIVG01024686001, GSVIVG01019558001, GSVIVG01015633001, GSVIVG01022161001,
GSVIVG01000583001, GSVIVG01000391001, GSVIVG01003977001, GSVIVG01021983001, GSVIVG01032785001, GSVIVG01015156001, GSVIVG01036091001, GSVIVG01007645001, GSVIVG01022214001, GSVIVG01034388001, GSVIVG01019430001, GSVIVG01036834001, GSVIVG01016982001, GSVIVG01032090001, GSVIVG01012659001, GSVIVG01033543001, GSVIVG01031052001, GSVIVG01008255001, GSVIVG01008133001, GSVIVG01014189001, GSVIVG01016850001, GSVIVG01009342001, GSVIVG01034245001, GSVIVG01022187001, GSVIVG01015183001,
GSVIVG01025922001, GSVIVG01016690001, GSVIVG01003842001, GSVIVG01017332001, GSVIVG01023907001, GSVIVG01005924001, GSVIVG01018388001, GSVIVG01010364001, GSVIVG01015442001, GSVIVG01010228001, GSVIVG01021776001, GSVIVG01034474001, GSVIVG01037106001, GSVIVG01001493001, GSVIVG01031275001, GSVIVG01004648001, GSVIVG01027575001, GSVIVG01026967001, GSVIVG01030778001, GSVIVG01015569001, GSVIVG01000361001, GSVIVG01037925001, GSVIVG01026642001, GSVIVG01035108001, GSVIVG01033238001,
GSVIVG01011025001, GSVIVG01021136001, GSVIVG01011240001, GSVIVG01013671001, GSVIVG01013352001, GSVIVG01032820001, GSVIVG01003132001, GSVIVG01020143001, GSVIVG01008059001, GSVIVG01025541001, GSVIVG01029971001, GSVIVG01018045001, GSVIVG01002650001, GSVIVG01016411001, GSVIVG01001307001, GSVIVG01019869001, GSVIVG01029626001, GSVIVG01030479001, GSVIVG01038723001, GSVIVG01027071001, GSVIVG01000190001, GSVIVG01034713001, GSVIVG01014811001, GSVIVG01017324001, GSVIVG01008076001,
GSVIVG01017684001, GSVIVG01030953001, GSVIVG01016818001, GSVIVG01029748001, GSVIVG01019748001, GSVIVG01028404001, GSVIVG01011703001, GSVIVG01020182001, GSVIVG01014936001, GSVIVG01017561001, GSVIVG01007138001, GSVIVG01029026001, GSVIVG01028876001, GSVIVG01024626001, GSVIVG01000146001, GSVIVG01000443001, GSVIVG01023862001, GSVIVG01019995001, GSVIVG01018749001, GSVIVG01035438001, GSVIVG01019998001, GSVIVG01000263001, GSVIVG01014402001, GSVIVG01032083001, GSVIVG01036779001,
GSVIVG01018940001, GSVIVG01029893001, GSVIVG01002631001, GSVIVG01019952001, GSVIVG01032424001, GSVIVG01003111001, GSVIVG01019432001, GSVIVG01031390001, GSVIVG01037807001, GSVIVG01028627001, GSVIVG01024956001, GSVIVG01031817001, GSVIVG01014468001, GSVIVG01011193001, GSVIVG01028840001, GSVIVG01007071001, GSVIVG01009345001, GSVIVG01013612001, GSVIVG01032452001, GSVIVG01003176001, GSVIVG01034173001, GSVIVG01028261001, GSVIVG01027587001, GSVIVG01032972001, GSVIVG01023283001,
GSVIVG01020857001, GSVIVG01013785001, GSVIVG01024604001, GSVIVG01036133001, GSVIVG01026446001, GSVIVG01035859001, GSVIVG01030091001, GSVIVG01034956001, GSVIVG01020419001, GSVIVG01016170001, GSVIVG01032247001, GSVIVG01031515001, GSVIVG01017123001, GSVIVG01031244001, GSVIVG01022918001, GSVIVG01033594001, GSVIVG01025837001, GSVIVG01037635001, GSVIVG01016362001, GSVIVG01015307001, GSVIVG01010193001, GSVIVG01009701001, GSVIVG01010180001, GSVIVG01036207001, GSVIVG01010497001,
GSVIVG01022115001, GSVIVG01030215001, GSVIVG01031958001, GSVIVG01029467001, GSVIVG01012861001, GSVIVG01010100001, GSVIVG01014343001, GSVIVG01034617001, GSVIVG01024349001, GSVIVG01002271001, GSVIVG01008079001, GSVIVG01010153001, GSVIVG01015743001, GSVIVG01029555001, GSVIVG01002527001, GSVIVG01010762001, GSVIVG01013825001, GSVIVG01007985001, GSVIVG01020619001, GSVIVG01001983001, GSVIVG01000945001, GSVIVG01020671001, GSVIVG01011395001, GSVIVG01013182001, GSVIVG01036891001,
GSVIVG01004278001, GSVIVG01007731001, GSVIVG01011959001, GSVIVG01010747001, GSVIVG01017373001, GSVIVG01033654001, GSVIVG01022423001, GSVIVG01028708001, GSVIVG01018949001, GSVIVG01034912001, GSVIVG01024683001, GSVIVG01005966001, GSVIVG01028990001, GSVIVG01034926001, GSVIVG01010815001, GSVIVG01025725001, GSVIVG01038180001, GSVIVG01004264001, GSVIVG01029697001, GSVIVG01031478001, GSVIVG01037270001, GSVIVG01019527001, GSVIVG01034601001, GSVIVG01016502001, GSVIVG01038241001,
GSVIVG01023310001, GSVIVG01021149001, GSVIVG01033791001, GSVIVG01022606001, GSVIVG01010746001, GSVIVG01025825001, GSVIVG01018347001, GSVIVG01023037001, GSVIVG01021899001, GSVIVG01014492001, GSVIVG01014577001, GSVIVG01014269001, GSVIVG01030294001, GSVIVG01015348001, GSVIVG01015512001, GSVIVG01009577001, GSVIVG01014640001, GSVIVG01036585001, GSVIVG01031276001, GSVIVG01035029001, GSVIVG01024205001, GSVIVG01005195001, GSVIVG01028448001, GSVIVG01033986001, GSVIVG01023638001,
GSVIVG01033786001, GSVIVG01012655001, GSVIVG01022425001, GSVIVG01024341001, GSVIVG01005149001, GSVIVG01025272001, GSVIVG01011592001, GSVIVG01016628001, GSVIVG01016862001, GSVIVG01029436001, GSVIVG01011136001, GSVIVG01000585001, GSVIVG01031532001, GSVIVG01020905001, GSVIVG01036140001, GSVIVG01010033001, GSVIVG01023389001, GSVIVG01028790001, GSVIVG01024267001, GSVIVG01006022001, GSVIVG01013391001, GSVIVG01000957001, GSVIVG01009215001, GSVIVG01019884001, GSVIVG01030506001,
GSVIVG01008637001, GSVIVG01032759001, GSVIVG01025529001, GSVIVG01018061001, GSVIVG01017972001, GSVIVG01001750001, GSVIVG01028673001, GSVIVG01031037001, GSVIVG01000054001, GSVIVG01003930001, GSVIVG01025223001, GSVIVG01008641001, GSVIVG01032964001, GSVIVG01012832001, GSVIVG01034340001, GSVIVG01009319001, GSVIVG01003650001, GSVIVG01027439001, GSVIVG01004807001, GSVIVG01031115001, GSVIVG01028326001, GSVIVG01018929001, GSVIVG01027664001, GSVIVG01007041001, GSVIVG01018204001,
GSVIVG01008636001, GSVIVG01034629001, GSVIVG01005667001, GSVIVG01027833001, GSVIVG01033290001, GSVIVG01010855001, GSVIVG01036804001, GSVIVG01009472001, GSVIVG01016693001, GSVIVG01001582001, GSVIVG01030356001, GSVIVG01000784001, GSVIVG01011936001, GSVIVG01009606001, GSVIVG01012605001, GSVIVG01035949001, GSVIVG01038541001, GSVIVG01034683001, GSVIVG01011882001, GSVIVG01000874001, GSVIVG01028428001, GSVIVG01011015001, GSVIVG01009947001, GSVIVG01030681001, GSVIVG01026500001,
GSVIVG01018993001, GSVIVG01016151001, GSVIVG01025574001, GSVIVG01000099001, GSVIVG01032701001, GSVIVG01012244001, GSVIVG01033476001, GSVIVG01021609001, GSVIVG01024527001, GSVIVG01006710001, GSVIVG01027263001, GSVIVG01012239001, GSVIVG01014334001, GSVIVG01022673001, GSVIVG01038742001, GSVIVG01032134001, GSVIVG01014657001, GSVIVG01025089001, GSVIVG01023152001, GSVIVG01008352001, GSVIVG01035412001, GSVIVG01033805001, GSVIVG01031432001, GSVIVG01012633001, GSVIVG01038738001,
GSVIVG01038093001, GSVIVG01021170001, GSVIVG01003453001, GSVIVG01027515001, GSVIVG01036034001, GSVIVG01037443001, GSVIVG01033606001, GSVIVG01030648001, GSVIVG01024007001, GSVIVG01025907001, GSVIVG01003175001, GSVIVG01010768001, GSVIVG01015600001, GSVIVG01021226001, GSVIVG01003708001, GSVIVG01011438001, GSVIVG01008399001, GSVIVG01024829001, GSVIVG01022120001, GSVIVG01029894001, GSVIVG01027315001, GSVIVG01019971001, GSVIVG01021206001, GSVIVG01031799001, GSVIVG01036360001,
GSVIVG01022807001, GSVIVG01013970001, GSVIVG01023877001, GSVIVG01017151001, GSVIVG01014601001, GSVIVG01035851001, GSVIVG01014739001, GSVIVG01019300001, GSVIVG01005045001, GSVIVG01012518001, GSVIVG01020115001, GSVIVG01008975001, GSVIVG01037542001, GSVIVG01019508001, GSVIVG01018528001, GSVIVG01034838001, GSVIVG01008122001, GSVIVG01007423001, GSVIVG01020116001, GSVIVG01015892001, GSVIVG01013622001, GSVIVG01022276001, GSVIVG01011396001, GSVIVG01018928001, GSVIVG01011163001,
GSVIVG01019029001, GSVIVG01019479001, GSVIVG01035861001, GSVIVG01026255001, GSVIVG01021137001, GSVIVG01033059001, GSVIVG01007634001, GSVIVG01035231001, GSVIVG01009158001, GSVIVG01034172001, GSVIVG01036146001, GSVIVG01009559001, GSVIVG01031613001, GSVIVG01003941001, GSVIVG01031856001, GSVIVG01030060001, GSVIVG01003548001, GSVIVG01010999001, GSVIVG01023201001, GSVIVG01018062001, GSVIVG01034655001, GSVIVG01017322001, GSVIVG01016701001, GSVIVG01033475001, GSVIVG01009076001,
GSVIVG01032030001, GSVIVG01007596001, GSVIVG01002467001, GSVIVG01033875001, GSVIVG01025434001, GSVIVG01035079001, GSVIVG01016021001, GSVIVG01035106001, GSVIVG01009464001, GSVIVG01014570001, GSVIVG01019759001, GSVIVG01016837001, GSVIVG01012454001, GSVIVG01029283001, GSVIVG01017869001, GSVIVG01014331001, GSVIVG01012377001, GSVIVG01009907001, GSVIVG01031837001, GSVIVG01015019001, GSVIVG01027725001, GSVIVG01016390001, GSVIVG01029613001, GSVIVG01010368001, GSVIVG01004034001,
GSVIVG01016283001, GSVIVG01036745001, GSVIVG01012614001, GSVIVG01015985001, GSVIVG01019109001, GSVIVG01035247001, GSVIVG01036660001, GSVIVG01014745001, GSVIVG01035842001, GSVIVG01032500001, GSVIVG01011455001, GSVIVG01000736001, GSVIVG01022800001, GSVIVG01016786001, GSVIVG01037695001, GSVIVG01033387001, GSVIVG01024413001, GSVIVG01003308001, GSVIVG01035834001, GSVIVG01026318001, GSVIVG01033689001, GSVIVG01008776001, GSVIVG01033537001, GSVIVG01001261001, GSVIVG01032706001,
GSVIVG01034367001, GSVIVG01019858001, GSVIVG01033385001, GSVIVG01000094001, GSVIVG01005919001, GSVIVG01015396001, GSVIVG01018821001, GSVIVG01035837001, GSVIVG01016870001, GSVIVG01028869001, GSVIVG01007775001, GSVIVG01036346001, GSVIVG01015332001, GSVIVG01012666001, GSVIVG01025274001, GSVIVG01033866001, GSVIVG01017310001, GSVIVG01028424001, GSVIVG01017454001, GSVIVG01035398001, GSVIVG01034975001, GSVIVG01034631001, GSVIVG01010209001, GSVIVG01018447001, GSVIVG01020299001,
GSVIVG01030407001, GSVIVG01019217001, GSVIVG01009276001, GSVIVG01031287001, GSVIVG01038568001, GSVIVG01037972001, GSVIVG01024021001, GSVIVG01038724001, GSVIVG01010717001, GSVIVG01037485001, GSVIVG01020809001, GSVIVG01014222001, GSVIVG01011916001, GSVIVG01019166001, GSVIVG01010758001, GSVIVG01012455001, GSVIVG01035176001, GSVIVG01026153001, GSVIVG01023798001, GSVIVG01008644001, GSVIVG01031844001, GSVIVG01025077001, GSVIVG01025959001, GSVIVG01036920001, GSVIVG01036217001,
GSVIVG01037385001, GSVIVG01007980001, GSVIVG01032868001, GSVIVG01035573001, GSVIVG01023796001, GSVIVG01022408001, GSVIVG01012247001, GSVIVG01017913001, GSVIVG01028727001, GSVIVG01007961001, GSVIVG01037454001, GSVIVG01037582001, GSVIVG01028484001, GSVIVG01025623001, GSVIVG01009955001, GSVIVG01038559001, GSVIVG01024034001, GSVIVG01008951001, GSVIVG01009171001, GSVIVG01029488001, GSVIVG01021834001, GSVIVG01024252001, GSVIVG01006709001, GSVIVG01035464001, GSVIVG01036484001,
GSVIVG01032867001, GSVIVG01031536001, GSVIVG01008185001, GSVIVG01036899001, GSVIVG01038134001, GSVIVG01034140001, GSVIVG01019452001, GSVIVG01008527001, GSVIVG01032403001, GSVIVG01027514001, GSVIVG01018169001, GSVIVG01035416001, GSVIVG01013666001, GSVIVG01009016001, GSVIVG01015864001, GSVIVG01024748001, GSVIVG01023147001, GSVIVG01020058001, GSVIVG01014019001, GSVIVG01034588001, GSVIVG01029854001, GSVIVG01000549001, GSVIVG01017693001, GSVIVG01036629001, GSVIVG01017965001,
GSVIVG01017173001, GSVIVG01027017001, GSVIVG01019394001, GSVIVG01013279001, GSVIVG01032490001, GSVIVG01023975001, GSVIVG01035388001, GSVIVG01020629001, GSVIVG01023575001, GSVIVG01036466001, GSVIVG01024062001, GSVIVG01033546001, GSVIVG01014607001, GSVIVG01015565001, GSVIVG01034257001, GSVIVG01028911001, GSVIVG01012808001, GSVIVG01008997001, GSVIVG01014428001, GSVIVG01008619001, GSVIVG01022728001, GSVIVG01033109001, GSVIVG01010976001, GSVIVG01020118001, GSVIVG01028992001,
GSVIVG01028085001, GSVIVG01020286001, GSVIVG01034313001, GSVIVG01028716001, GSVIVG01028469001, GSVIVG01033395001, GSVIVG01023291001, GSVIVG01025313001, GSVIVG01032677001, GSVIVG01032532001, GSVIVG01031006001, GSVIVG01009315001, GSVIVG01012994001, GSVIVG01025706001, GSVIVG01029603001, GSVIVG01005206001, GSVIVG01012418001, GSVIVG01030492001, GSVIVG01022141001, GSVIVG01021183001, GSVIVG01009177001, GSVIVG01022309001, GSVIVG01018326001, GSVIVG01003472001, GSVIVG01025703001,
GSVIVG01016138001, GSVIVG01022749001, GSVIVG01034260001, GSVIVG01005079001, GSVIVG01010471001, GSVIVG01023677001, GSVIVG01032442001, GSVIVG01023196001, GSVIVG01014982001, GSVIVG01000421001, GSVIVG01035661001, GSVIVG01001735001, GSVIVG01028194001, GSVIVG01033644001, GSVIVG01020785001, GSVIVG01010238001, GSVIVG01035640001, GSVIVG01029312001, GSVIVG01000554001, GSVIVG01024404001, GSVIVG01028661001, GSVIVG01033782001, GSVIVG01000958001, GSVIVG01000620001, GSVIVG01031722001,
GSVIVG01018600001, GSVIVG01019653001, GSVIVG01009747001, GSVIVG01018028001, GSVIVG01017455001, GSVIVG01015295001, GSVIVG01021157001, GSVIVG01031212001, GSVIVG01018147001, GSVIVG01004941001, GSVIVG01020603001, GSVIVG01027805001, GSVIVG01024961001, GSVIVG01017922001, GSVIVG01012851001, GSVIVG01028029001, GSVIVG01021190001, GSVIVG01025471001, GSVIVG01013529001, GSVIVG01020038001, GSVIVG01027742001, GSVIVG01007425001, GSVIVG01003557001, GSVIVG01002265001, GSVIVG01003273001,
GSVIVG01012555001, GSVIVG01026942001, GSVIVG01034628001, GSVIVG01019457001, GSVIVG01035634001, GSVIVG01017011001, GSVIVG01023629001, GSVIVG01022003001, GSVIVG01022689001, GSVIVG01011473001, GSVIVG01019758001, GSVIVG01028880001, GSVIVG01030186001, GSVIVG01022201001, GSVIVG01024102001, GSVIVG01035820001, GSVIVG01010157001, GSVIVG01017713001, GSVIVG01022285001, GSVIVG01036096001, GSVIVG01033455001, GSVIVG01012865001, GSVIVG01019819001, GSVIVG01024840001, GSVIVG01025827001,
GSVIVG01020287001, GSVIVG01018377001, GSVIVG01021906001, GSVIVG01019834001, GSVIVG01030637001, GSVIVG01034421001, GSVIVG01002015001, GSVIVG01010187001, GSVIVG01015870001, GSVIVG01023795001, GSVIVG01020170001, GSVIVG01038772001, GSVIVG01024938001, GSVIVG01028916001, GSVIVG01018131001, GSVIVG01024014001, GSVIVG01014789001, GSVIVG01007328001, GSVIVG01008633001, GSVIVG01038367001, GSVIVG01033102001, GSVIVG01029531001, GSVIVG01012527001, GSVIVG01004261001, GSVIVG01008332001,
GSVIVG01027032001, GSVIVG01001437001, GSVIVG01013769001, GSVIVG01013623001, GSVIVG01034999001, GSVIVG01033291001, GSVIVG01037466001, GSVIVG01016544001, GSVIVG01012469001, GSVIVG01018891001, GSVIVG01030433001, GSVIVG01000604001, GSVIVG01037698001, GSVIVG01019719001, GSVIVG01024733001, GSVIVG01010565001, GSVIVG01032103001, GSVIVG01010925001, GSVIVG01031399001, GSVIVG01032952001

Regulon: GSVIVG01005934001 targets
